A KEGG organism pathway
Organism: Chlorobaculum limnaeum (Prokaryotes > Bacteria > Chlorobiota > Chlorobaculum)
Genes are placed on KEGG's reference pathway by orthology. The organism may not use every step.

[Reaction sequence 1 (genes listed for only part of it)]
1. 5-Phospho-alpha-D-ribose 1-diphosphate <=> 1-(5-Phospho-D-ribosyl)-ATP. 1-(5-Phospho-D-ribosyl)-ATP + Diphosphate <=> ATP + 5-Phospho-alpha-D-ribose 1-diphosphate (R01071, EC 2.4.2.17). Catalysed by ATP phosphoribosyltransferase: BIU88_10690.
2. 1-(5-Phospho-D-ribosyl)-ATP => Phosphoribosyl-AMP. Reaction R04035. No gene is listed for this step.
3. Phosphoribosyl-AMP => 5-(5-Phospho-D-ribosylaminoformimino)-1-(5-phosphoribosyl)-imidazole-4-carboxamide. Phosphoribosyl-AMP + H2O <=> 5-(5-Phospho-D-ribosylaminoformimino)-1-(5-phosphoribosyl)-imidazole-4-carboxamide (R04037, EC 3.5.4.19). Catalysed by phosphoribosyl-AMP cyclohydrolase: BIU88_09080.
4. 5-(5-Phospho-D-ribosylaminoformimino)-1-(5-phosphoribosyl)-imidazole-4-carboxamide <=> N-(5'-Phospho-D-1'-ribulosylformimino)-5-amino-1-(5''-phospho-D-ribosyl)-4-imidazolecarboxamide (R04640, EC 5.3.1.16). Catalysed by phosphoribosylformimino-5-aminoimidazole carboxamide ribotide isomerase: BIU88_09015.
5. N-(5'-Phospho-D-1'-ribulosylformimino)-5-amino-1-(5''-phospho-D-ribosyl)-4-imidazolecarboxamide => D-erythro-1-(Imidazol-4-yl)glycerol 3-phosphate. N-(5'-Phospho-D-1'-ribulosylformimino)-5-amino-1-(5''-phospho-D-ribosyl)-4-imidazolecarboxamide + L-Glutamine <=> D-erythro-1-(Imidazol-4-yl)glycerol 3-phosphate + 1-(5'-Phosphoribosyl)-5-amino-4-imidazolecarboxamide + L-Glutamate (R04558, EC 4.3.2.10). Catalysed by imidazole glycerol-phosphate synthase subunit HisF: BIU88_03005; imidazole glycerol-phosphate synthase subunit HisH: BIU88_09020.
6. D-erythro-1-(Imidazol-4-yl)glycerol 3-phosphate => 3-(Imidazol-4-yl)-2-oxopropyl phosphate. D-erythro-1-(Imidazol-4-yl)glycerol 3-phosphate <=> 3-(Imidazol-4-yl)-2-oxopropyl phosphate + H2O (R03457, EC 4.2.1.19). Catalysed by imidazoleglycerol-phosphate dehydratase / histidinol-phosphatase: BIU88_07440.
7. 3-(Imidazol-4-yl)-2-oxopropyl phosphate <=> L-Histidinol phosphate. L-Histidinol phosphate + 2-Oxoglutarate <=> 3-(Imidazol-4-yl)-2-oxopropyl phosphate + L-Glutamate (R03243, EC 2.6.1.9). Catalysed by histidinol-phosphate aminotransferase: BIU88_04730.
8. L-Histidinol phosphate => L-Histidinol. L-Histidinol phosphate + H2O <=> L-Histidinol + Orthophosphate (R03013, EC 3.1.3.15). Catalysed by imidazoleglycerol-phosphate dehydratase / histidinol-phosphatase: BIU88_07440; histidinol-phosphatase: BIU88_03565.
9. L-Histidinol => L-Histidinal. L-Histidinol + NAD+ <=> L-Histidinal + NADH + H+ (R03012, EC 1.1.1.23). Catalysed by histidinol dehydrogenase: BIU88_08490.
10. L-Histidinal => L-Histidine. L-Histidinal + H2O + NAD+ <=> L-Histidine + NADH + H+ (R01163, EC 1.1.1.23). Catalysed by histidinol dehydrogenase: BIU88_08490.

[Further reactions]
* Imidazole-4-acetaldehyde => Imidazole-4-acetate. Imidazole-4-acetaldehyde + NAD+ + H2O <=> Imidazole-4-acetate + NADH + H+ (R04065, EC 1.2.1.3). Catalysed by aldehyde dehydrogenase (NAD+): BIU88_10235.

The pathway described above: Histidine metabolism - Chlorobaculum limnaeum
KEGG pathway clz00340
Class: Metabolism > Amino acid metabolism
